# Chromatin organisation > post-translational histone modification > histone lysine methylation > class-I histone methyltransferase activities > PRC2 histone methylation complex > associated protein factors > PRC2-recruiting factor (TRB)

Organism: Digitaria exilis
Source: MapMan bin assignment (PLAZA 5.0)

Genes assigned to this bin (3):
- Dexi5A01G0005300
- Dexi5B01G0005910
- Dexi9A01G0015440

Identifier: 12.3.3.2.1.2.1
Parent bin: Chromatin organisation > post-translational histone modification > histone lysine methylation > class-I histone methyltransferase activities > PRC2 histone methylation complex > associated protein factors
